Cyberlindnera_fabianii (ruokokoski/metabolic-NN), a genome-scale metabolic model of Petasospora fabianii: subsystems with one or two reactions
The model file names no subsystems; reactions are grouped by the subsystem or pathway that their identifiers have in BiGG, VMH, KEGG or MetaCyc, so a group may be only a fragment of its pathway.

1. (R)-3-(4-hydroxyphenyl)lactate:NAD+ 2-oxidoreductase (1.1.1.110)
   3-(4-hydroxyphenyl)pyruvate + H+ + NADH(2-) -> (R)-3-(4-hydroxyphenyl)lactate + NAD(1-)  (cytosol)
   Genes: A0A061B7F2
Subsystem: rosmarinic acid biosynthesis I

1. 3-Methylbutanol:NADP oxidoreductase(1.1.1.265)
   3-methylbutanal + H+ + NADH(2-) <-> isoamylol + NAD(1-)  (cytosol)
   Genes: A0A061AL78
2. (1.1.1.265)
   isoamylol + NAD(1-) <-> 2-Methylbutanal + H+ + NADH(2-)  (cytosol)
   Genes: A0A061AL78
Subsystem: L-leucine degradation III

1. (1.1.1.270)
   H+ + NADPH(4-) + zymosterone <-> NADP(3-) + zymosterol  (endoplasmic reticulum)
2. squalene synthase (2.5.1.21)
   2 2-trans,6-trans-farnesyl diphosphate(3-) + H+ + NADPH(4-) -> NADP(3-) + 2 diphosphate(3-) + squalene  (endoplasmic reticulum)
Subsystem: superpathway of ergosterol biosynthesis I

1. S-(hydroxymethyl)glutathione dehydrogenase (1.1.1.284)
   S-(hydroxymethyl)glutathione(1-) + NAD(1-) -> S-formylglutathionate(1-) + H+ + NADH(2-)  (cytosol)
   Genes: A0A1V2L010 or A0A061AXT0
Subsystem: Methane metabolism

1. S-(hydroxymethyl)glutathione:NADP+ oxidoreductase (1.1.1.284)
   S-(hydroxymethyl)glutathione(1-) + NADP(3-) <-> S-formylglutathionate(1-) + H+ + NADPH(4-)  (cytosol)
   Genes: A0A1V2L010 or A0A061AXT0
Subsystem: formaldehyde oxidation II (glutathione-dependent)

1. (1.1.1.381)
   L-2-amino-3-oxobutanoic acid zwitterion -> ammonioacetone + CO2  (cytosol)
   Genes: A0A1V2L5A2 or A0A061AK83 or A0A061AVK9
Subsystem: aminopropanol phosphate biosynthesis II

1. D-Gluconate:NAD+ 5-oxidoreductase (1.1.1.69)
   2-dehydro-D-gluconate + H+ + NADH(2-) -> D-gluconate + NAD(1-)  (cytosol)
   Genes: A0A061B2F4
Subsystem: L-idonate degradation

1. (R)-2.3-dihydroxy-3-methylbutanoate:NADP+ oxidoreductase (isomerizing) (1.1.1.86|1.1.1.383)
   (S)-2-acetolactate + NADPH(4-) -> (R)-2,3-dihydroxy-3-methylbutanoate + NADP(3-)  (mitochondrion)
Subsystem: superpathway of branched chain amino acid biosynthesis

1. beta-carotene:oxygen 15.15'-oxidoreductase (bond-cleaving) (1.13.11.63)
   beta-Carotene + dioxygen -> 2 All-trans-Retinal  (cytosol)
2. retinal:NAD+ oxidoreductase (1.2.1.36)
   H2O + NAD(1-) + All-trans-Retinal -> 2 H+ + NADH(2-) + retinoate  (cytosol)
Subsystem: Retinol metabolism

1. 4-hydroxybenzaldehyde:NAD+ oxidoreductase (1.2.1.28|1.2.1.64)
   4-hydroxybenzaldehyde + NAD(1-) + H2O -> 4-hydroxybenzoate + NADH(2-) + 2 H+  (cytosol)
Subsystem: Toluene degradation

1. pyruvate:NAD+ 2-oxidoreductase (CoA-acetylating) (1.2.4.1|1.8.1.4|2.3.1.12)
   coenzyme A(4-) + NAD(1-) + pyruvate -> acetyl-CoA(4-) + CO2 + NADH(2-)  (mitochondrion)
Subsystem: pyruvate fermentation to acetate and lactate I

1. 2-Oxoglutarate dehydrogenase complex (1.2.4.2|1.8.1.4), EC 2.3.1.61
   2-oxoglutarate + coenzyme A(4-) + NAD(1-) -> CO2 + NADH(2-) + succinyl-CoA  (mitochondrion)
Subsystem: superpathway of cytosolic glycolysis (plants), pyruvate dehydrogenase and TCA cycle

1. (2.5.1.-), EC 2.5.1.87
   3,4-dihydroxybenzoate + all-trans-hexaprenyl diphosphate -> 3-hexaprenyl-4,5-dihydroxybenzoate + diphosphate(3-)  (mitochondrion)
2. (2.5.1.-)
   vanillate + H+ + all-trans-hexaprenyl diphosphate -> 3-hexaprenyl-4-hydroxy-5-methoxybenzoate + diphosphate(3-)  (mitochondrion)
Subsystem: ubiquinol-6 bypass biosynthesis (eukaryotic)

1. geranylgeranyl-diphosphate:isopentenyl-diphosphate transtransferase (2.5.1.81), EC 2.5.1.87
   geranylgeranyl diphosphate(3-) + isopentenyl diphosphate -> all-trans-pentaprenyl diphosphate(3-) + diphosphate(3-)  (cytosol)
   Genes: A0A1V2L6E0 or A0A061AXL6
2. geranylgeranyl-diphosphate:isopentenyl-diphosphate transtransferase (2.5.1.81), EC 2.5.1.87
   geranylgeranyl diphosphate(3-) + isopentenyl diphosphate -> all-trans-pentaprenyl diphosphate(3-) + diphosphate(3-)  (endoplasmic reticulum)
Subsystem: ophiobolin F biosynthesis

1. phosphofructokinase (2.7.1.11)
   ATP(4-) + sedoheptulose 7-phosphate(2-) -> ADP(3-) + H+ + sedoheptulose 1,7-bisphosphate(4-)  (cytosol)
   Genes: A0A061B7A0 or A0A1V2LE79 or A0A061ANW7
Subsystem: sedoheptulose bisphosphate bypass

1. ATP:polyphosphate phosphotransferase (2.7.4.1)
   ATP(4-) + H2O -> ADP(3-) + 2 H+ + polyphosphate  (cytosol)
   Genes: A0A1V2LCQ7 or A0A061BD08 or A0A1V2L0K8 or A0A061AJY2
Subsystem: polyphosphate metabolism

1. (3.1.3.-)
   H2O + NADPH(4-) -> NADH(2-) + phosphate  (cytosol)
Subsystem: NAD/NADH phosphorylation and dephosphorylation

1. GTP 7,8-8,9-dihydrolase(3.5.4.16)
   GTP(4-) + H2O -> 7,8-dihydroneopterin 3'-triphosphate(4-) + formate + H+  (cytosol)
   Genes: A0A061ANV6
Subsystem: superpathway of chorismate metabolism

1. pyruvate carboxy-lyase (acetaldehyde-forming) (4.1.1.1)
   H+ + pyruvate -> acetaldehyde + CO2  (cytosol)
   Genes: A0A061B485 or A0A1V2L3H1 or A0A061AVI7 or A0A1V2LCN2 or A0A1V2L8B3
Subsystem: pyruvate fermentation to ethanol II

1. pyruvate decarboxylase facilitated (4.1.1.1)
   acetaldehyde + H+ + pyruvate -> (R)-acetoin + CO2  (cytosol)
   Genes: A0A061B485 or A0A1V2L3H1 or A0A061AVI7 or A0A1V2LCN2 or A0A1V2L8B3
Subsystem: pyruvate fermentation to acetoin III

1. (3S)-3-Methyl-2-oxopentanoate carboxy-lyase (4.1.1.72)
   (S)-3-methyl-2-oxopentanoate + H+ -> 2-Methylbutanal + CO2  (cytosol)
Subsystem: L-isoleucine degradation II

1. 4-hydroxybenzaldehyde synthase (3.7.1.-)
   trans-4-coumarate(1-) + H2O -> 4-hydroxybenzaldehyde + acetate  (cytosol)
Subsystem: vanillin biosynthesis I

1. alpha 1,2-mannosyloligosaccharide alpha-D-mannohydrolase, EC 3.2.1.209
   g00011 + H2O -> D-mannose + g10694  (endoplasmic reticulum)
2. GDP-mannose:N-linked oligosaccharide alpha-1,6-D-mannosyltransferase, EC 2.4.1.232
   GDP-alpha-D-mannose(2-) + g10694 -> GDP(3-) + g01813  (endoplasmic reticulum)
Subsystem: Various types of N-glycan biosynthesis

1. hydroxymethylfurfural reductase (1.1.1.-)_1_0_0_1_0_1_0_0_1_0_1_0_0_1_0_1_0_0_1_0_1_0_0_1_0
   2,5-furandimethanol + NAD(1-) <-> 5-hydroxymethyluracil + H+ + NADH(2-)  (cytosol)
Subsystem: Furfural degradation

1. (3.2.1.21)
   hydroquinone + alpha-D-glucose -> arbutin + H2O  (cytosol)
   Genes: A0A1V2L033 or A0A061APC9 or A0A061BA57 or A0A061B3J2 or A0A1V2L9U4 or A0A061BCR7 or A0A1V2L835 or A0A061AR50 or A0A1V2LEE4 or A0A061AWD8 or A0A1V2L7U5 or A0A061BC23 or A0A1V2KZE9 or A0A061AZ34 or A0A061B191 or A0A1V2LC97 or A0A1V2KZC8 or A0A1V2L9X1 or A0A1V2L8X0 or A0A1V2L7N0 or A0A1V2LAT2
Subsystem: firefly bioluminescence

1. Propanoate:CoA ligase (AMP-forming) (6.2.1.1|6.2.1.17)
   propionate + ATP(4-) + coenzyme A(4-) -> AMP(2-) + propionyl-CoA(4-) + diphosphate(3-)  (cytosol)
   Genes: A0A061B6F4 or A0A061B2Q9
2. Propanoate:CoA ligase (AMP-forming) (6.2.1.1|6.2.1.17)
   propionate + ATP(4-) + coenzyme A(4-) -> AMP(2-) + propionyl-CoA(4-) + diphosphate(3-)  (mitochondrion)
Subsystem: beta-alanine biosynthesis II

1. cysteinesulfinic acid dehydrogenase
   L-cysteate(1-) + H+ + NADH(2-) <-> 3-sulfino-L-alanine(1-) + H2O + NAD(1-)  (cytosol)
Subsystem: Taurine and hypotaurine metabolism

1. superoxide:superoxide oxidoreductase, EC 1.15.1.1
   2 superoxide + 2 H+ -> hydrogen peroxide + dioxygen  (cytosol)
   Genes: A0A061AMB4 or A0A1V2L887 or A0A061ATU6 or A0A061B328 or A0A1V2LD07 or A0A061BBA7
2. superoxide:superoxide oxidoreductase, EC 1.15.1.1
   2 superoxide + 2 H+ -> hydrogen peroxide + dioxygen  (mitochondrion)
Subsystem: superoxide radicals degradation

1. 4-nitrophenyl phosphate phosphohydrolase, EC 3.1.3.41
   H2O + 4-nitrophenyl phosphate <-> 4-nitrophenol + H+ + phosphate  (cytosol)
   Genes: A0A1V2LAD3 or A0A061ASL1
Subsystem: Aminobenzoate degradation

1. ATP:L-threonyl,bicarbonate adenylyltransferase, EC 2.7.7.87
   ATP(4-) + hydrogencarbonate + D-threonine -> diphosphate(3-) + H2O + L-threonylcarbamoyl adenylate  (cytosol)
   Genes: A0A1V2LAG9 or A0A061BE90
Subsystem: N6-L-threonylcarbamoyladenosine37-modified tRNA biosynthesis